NADH dehydrogenase in Alloalcanivorax dieselolei B5

Genome GCF_000300005.1 (Gammaproteobacteria); 3 of 15 orthologous groups present.

- NuoL, Membrane H+-translocase/NADH:ubiquinone oxidoreductase subunit 5 (chain L)/Multisubunit Na+/H+ antiporter, MnhA subunit (COG1009; EC 7.1.1.2): B5T_RS21335 (WP_014996606.1, 932 aa)
  a ubiquinone + NADH + 5 H(+)(in) = a ubiquinol + NAD(+) + 4 H(+)(out)
- NuoF, NADH:ubiquinone oxidoreductase, NADH-binding 51 kD subunit (chain F) (COG1894; EC 7.1.1.2): B5T_RS14525 (WP_014995275.1, 518 aa)
  a ubiquinone + NADH + 5 H(+)(in) = a ubiquinol + NAD(+) + 4 H(+)(out)
- NuoE, NADH:ubiquinone oxidoreductase 24 kD subunit (chain E) (COG1905; EC 7.1.1.2): B5T_RS14530 (WP_041717615.1, 168 aa)
  a ubiquinone + NADH + 5 H(+)(in) = a ubiquinol + NAD(+) + 4 H(+)(out)
Not found in this genome: NuoB (COG0377), NuoD (COG0649), NuoK (COG0713), NuoA (COG0838), NuoJ (COG0839), NuoC (COG0852), NuoH (COG1005), NuoN (COG1007), NuoM (COG1008), NuoG (COG1034), NuoI (COG1143), NDUFA12 (COG3761)
